Glycerophospholipid metabolism in Streptococcus pantholopis

Class: Membrane lipid metabolism. Proteins placed by automatic annotation (unreviewed entries).

Member: glycerol-3-phosphate dehydrogenase [NAD(P)(+)] (EC 1.1.1.94); glycerol-3-phosphate dehydrogenase (NAD(+)) (EC 1.1.1.8). Genes: gpsA (A0O21_08765, A0A172Q9L2)
  sn-glycerol 3-phosphate + NAD(+) = dihydroxyacetone phosphate + NADH + H(+) [RHEA:11092]
  sn-glycerol 3-phosphate + NADP(+) = dihydroxyacetone phosphate + NADPH + H(+) [RHEA:11096]
